Organism: Oceanobacillus profundus. Proteins placed by automatic annotation (unreviewed entries).

Sub-pathway: L-leucine from 3-methyl-2-oxobutanoate
Step 1 of 4: 2-isopropylmalate synthase (EC 2.3.3.13). Genes: leuA (D1B32_16095, A0A417YDD1)
  3-methyl-2-oxobutanoate + acetyl-CoA + H2O = (2S)-2-isopropylmalate + CoA + H(+) [RHEA:21524]
Step 2 of 4: 3-isopropylmalate dehydratase (EC 4.2.1.33). Genes: leuD (D1B32_16115, A0A417YDE6), leuC (D1B32_16110, A0A417YDF0)
  (2R,3S)-3-isopropylmalate = (2S)-2-isopropylmalate [RHEA:32287]
Step 3 of 4: 3-isopropylmalate dehydrogenase (EC 1.1.1.85). Genes: leuB (D1B32_16105, A0A417YDC9)
  (2R,3S)-3-isopropylmalate + NAD(+) = 4-methyl-2-oxopentanoate + CO2 + NADH [RHEA:32271]
Step 4 of 4: branched-chain-amino-acid transaminase (EC 2.6.1.42). Genes: D1B32_16055 (A0A417YDC0)
  L-isoleucine + 2-oxoglutarate = (S)-3-methyl-2-oxopentanoate + L-glutamate [RHEA:24801]
  L-valine + 2-oxoglutarate = 3-methyl-2-oxobutanoate + L-glutamate [RHEA:24813]
  L-leucine + 2-oxoglutarate = 4-methyl-2-oxopentanoate + L-glutamate [RHEA:18321]

Pathway: L-leucine biosynthesis (amino-acid biosynthesis) in Oceanobacillus profundus.
